One subsystem of Kluyveromyces_lactis (Yeast-Species-GEMs, models), a genome-scale metabolic model of Kluyveromyces lactis: 19 reactions and 13 genes.

1. aldehyde dehydrogenase (3-aminopropanal, NAD), EC 1.2.1.3
   3-aminopropanal + H2O + NAD -> beta-alanine + 2 H+ + NADH  (cytoplasm)
   Genes: HFD1 [Q6CVF0_KLULA] or ALD3 [YMR169C] or KLLA0_D09999g [Q6CRD3_KLULA]
   MetaNetX MNXR95748

2. acetaldehyde dehydrogenase, EC 1.2.1.3
   acetaldehyde + H2O + NAD -> acetate + H+ + NADH  (cytoplasm)
   Genes: HFD1 [Q6CVF0_KLULA] or KLLA0_D09999g [Q6CRD3_KLULA] or ALD5 [Q6CU43_KLULA] or ALD4 [YOR374W]
   KEGG R00711; MetaNetX MNXR95750

3. 2-aminoadipate transaminase, EC 2.6.1.39, 2.6.1.57, 2.6.1.7
   2-oxoadipic acid + L-glutamate <-> 2-oxoglutarate + L-2-aminoadipate  (cytoplasm)
   Genes: KLLA0_E00969g [Q6CPZ7_KLULA] or ARO8 [Q6CKK3_KLULA] or BNA3 [Q6CLN6_KLULA]
   KEGG R01939; MetaNetX MNXR95160

4. aspartate transaminase, EC 2.6.1.1
   2-oxoglutarate + L-aspartate <-> L-glutamate + oxaloacetate  (cytoplasm)
   Genes: AAT2 [Q6CJL3_KLULA] or AAT1 [Q6CK45_KLULA]
   KEGG R00355; MetaNetX MNXR96079

5. histidinol-phosphate transaminase, EC 2.6.1.9
   3-(imidazol-4-yl)-2-oxopropyl dihydrogen phosphate + L-glutamate -> 2-oxoglutarate + L-histidinol phosphate  (cytoplasm)
   Genes: HIS5 [Q6CLF0_KLULA]
   KEGG R03243; MetaNetX MNXR95852

6. L-erythro-4-hydroxyglutamate:2-oxoglutarate aminotransferase, EC 2.6.1.1
   2-oxoglutarate + erythro-4-hydroxy-L-glutamic acid -> 4-hydroxy-2-oxoglutarate + L-glutamate  (cytoplasm)
   Genes: AAT2 [Q6CJL3_KLULA]
   MetaNetX MNXR97908

7. phenylalanine transaminase, EC 2.6.1.39, 2.6.1.57
   2-oxoglutarate + L-phenylalanine <-> keto-phenylpyruvate + L-glutamate  (cytoplasm)
   Genes: ARO8 [Q6CKK3_KLULA]
   KEGG R00694; MetaNetX MNXR102631

8. phenylpyruvate decarboxylase, EC 4.1.1.43
   H+ + keto-phenylpyruvate -> CO2 + phenylacetaldehyde  (cytoplasm)
   Genes: ARO10 [Q6CPS1_KLULA]
   KEGG R01377; MetaNetX MNXR103152

9. aldehyde dehydrogenase (phenylacetaldehyde, NAD), EC 1.2.1.3
   H2O + NAD + phenylacetaldehyde -> 2 H+ + NADH + phenylacetic acid  (cytoplasm)
   Genes: ALD3 [YMR169C] or KLLA0_D09999g [Q6CRD3_KLULA]
   KEGG R02536; MetaNetX MNXR95743

10. phenylalanine transaminase, EC 2.6.1.57, 2.6.1.7
   L-phenylalanine + pyruvate <-> keto-phenylpyruvate + L-alanine  (cytoplasm)
   Genes: ARO9 [Q6CR82_KLULA]
   KEGG R00694; MetaNetX MNXR102631

11. tryptophan transaminase, EC 2.6.1.57, 2.6.1.7
   keto-phenylpyruvate + L-tryptophan -> indole-3-pyruvate + L-phenylalanine  (cytoplasm)
   Genes: ARO9 [Q6CR82_KLULA]
   KEGG R00684; MetaNetX MNXR104947

12. tyrosine transaminase, EC 2.6.1.57, 2.6.1.7
   3-(4-hydroxyphenyl)pyruvate + L-alanine <-> L-tyrosine + pyruvate  (cytoplasm)
   Genes: ARO9 [Q6CR82_KLULA]
   KEGG R00734; MetaNetX MNXR105000

13. tyrosine transaminase, EC 2.6.1.39, 2.6.1.57
   3-(4-hydroxyphenyl)pyruvate + L-glutamate <-> 2-oxoglutarate + L-tyrosine  (cytoplasm)
   Genes: ARO8 [Q6CKK3_KLULA]
   KEGG R00734; MetaNetX MNXR105000

14. tryptophan transaminase, EC 2.6.1.39, 2.6.1.57
   2-oxoglutarate + L-tryptophan -> indole-3-pyruvate + L-glutamate  (cytoplasm)
   Genes: ARO8 [Q6CKK3_KLULA]
   KEGG R00684; MetaNetX MNXR104947

15. aspartate transaminase, EC 2.6.1.1
   L-glutamate + oxaloacetate -> 2-oxoglutarate + L-aspartate  (mitochondrion)
   Genes: AAT1 [Q6CK45_KLULA]
   KEGG R00355; MetaNetX MNXR96079

16. L-erythro-4-hydroxyglutamate:2-oxoglutarate aminotransferase, EC 2.6.1.1
   2-oxoglutarate + erythro-4-hydroxy-L-glutamic acid -> 4-hydroxy-2-oxoglutarate + L-glutamate  (mitochondrion)
   Genes: AAT1 [Q6CK45_KLULA]
   MetaNetX MNXR97908

17. aspartate transaminase, EC 2.6.1.1
   2-oxoglutarate + L-aspartate <-> L-glutamate + oxaloacetate  (peroxisome)
   Genes: AAT2 [Q6CJL3_KLULA]
   KEGG R00355; MetaNetX MNXR96079

18. tyrosine transaminase, EC 2.6.1.1
   3-(4-hydroxyphenyl)pyruvate + L-glutamate -> 2-oxoglutarate + L-tyrosine  (peroxisome)
   Genes: AAT2 [Q6CJL3_KLULA]
   KEGG R00734; MetaNetX MNXR105000

19. L-erythro-4-hydroxyglutamate:2-oxoglutarate aminotransferase, EC 2.6.1.1
   2-oxoglutarate + erythro-4-hydroxy-L-glutamic acid -> 4-hydroxy-2-oxoglutarate + L-glutamate  (peroxisome)
   Genes: AAT2 [Q6CJL3_KLULA]
   MetaNetX MNXR97908

Genes: KLLA0_E00969g, ARO8, BNA3, HFD1, ALD3, KLLA0_D09999g, AAT2, AAT1, HIS5, ARO10, ALD5, ALD4, ARO9

Subsystem: Phenylalanine metabolism